Organism: Setaria viridis

Inferred computationally, by protein orthology, from the curated rice pathway; names of forms and residue numbers follow that pathway's proteins.

Steps:

1. sulfate+ATP->diphosphate+adenosine 5'-phosphosulfate
Equation: ATP + SO4(2-) => APS + diphosphate
Takes place in: plastid stroma
Enzyme or catalyst: sulfate adenylyltransferase, sulfate adenylyltransferase (ATP) activity (EC 2.7.7.4)
Where:
  SO4(2-) = sulfate
  APS = 5'-adenylyl sulfate(2-)
  sulfate adenylyltransferase = any of LOC117840214, LOC117862786

Genes (2): LOC117840214, LOC117862786

These steps make up the pathway: Sulfate activation for sulfonation
Plant Reactome R-SVI-1119529; GO: 3'-phosphoadenosine 5'-phosphosulfate biosynthetic process (GO:0050428)

Part of: Inorganic nutrients metabolism